Clusters of the STRING functional association network
Organism: Bacillus cereus ATCC 14579

Mostly uncharacterized, incl. Rhodanese Homology Domain, and Copper ion binding: cadA, BC_0454, BC_0455, BC_0593, BC_0594, BC_0595, cadA-2, BC_0788, BC_0789, BC_0790, cdr, BC_0792, BC_0793, BC_0794, BC_0795, BC_0796, BC_0797, BC_0798, BC_0799, BC_0845, BC_0846, BC_0913, BC_0914, BC_0915, BC_1538, BC_1701, BC_1830, azoR1, BC_1842, BC_1843, BC_1844, BC_2087, azoR2, BC_2858, BC_2877, BC_3023, BC_3024, BC_3025, arsC, arsB, BC_3154, BC_3155, BC_3156, BC_3447, BC_3729, BC_3730, BC_3731, BC_3732, BC_3733, BC_4474, BC_4475, BC_5037, BC_5038, BC_5054, BC_5321, BC_5322
Mostly uncharacterized, incl. Copper ion binding, and SnoaL-like domain: cadA, BC_0454, BC_0455, BC_0593, BC_0594, BC_0595, cadA-2, BC_0845, BC_0846, BC_0913, BC_0914, BC_0915, BC_1538, BC_1701, BC_1830, azoR1, BC_1842, BC_1843, BC_1844, BC_2087, azoR2, BC_2858, BC_3023, BC_3024, BC_3025, arsC, arsB, BC_3154, BC_3155, BC_3156, BC_3447, BC_3729, BC_3730, BC_3731, BC_3732, BC_3733, BC_4474, BC_4475, BC_5037, BC_5038, BC_5054, BC_5321, BC_5322
Mostly uncharacterized, incl. SnoaL-like domain, and Flavodoxin-like fold: BC_0845, BC_0846, BC_0913, BC_0914, BC_0915, azoR1, BC_1842, BC_1843, BC_1844, BC_2087, azoR2, BC_2858, BC_3023, BC_3024, BC_3025, arsC, arsB, BC_3154, BC_3155, BC_4474, BC_4475, BC_5037, BC_5038, BC_5054, BC_5321, BC_5322
Mixed, incl. SnoaL-like domain, and Response to arsenic-containing substance: BC_0845, BC_0846, BC_0913, BC_0914, BC_0915, azoR1, BC_1842, BC_1843, BC_1844, arsC, arsB, BC_3154, BC_3155, BC_5037, BC_5038, BC_5054, BC_5321, BC_5322
Mixed, incl. SnoaL-like domain, and Response to arsenic-containing substance: BC_0845, BC_0846, BC_0913, BC_0914, BC_0915, BC_1843, BC_1844, arsC, arsB, BC_3154, BC_3155, BC_5054
Mixed, incl. Thioredoxin, and NmrA-like family: BC_0845, BC_0846, BC_1843, BC_1844, BC_5054
Mixed, incl. Flavodoxin-like fold, and DNA-binding transcription repressor activity: BC_2087, azoR2, BC_2858, BC_4474, BC_4475
Mixed, incl. Heavy-metal-associated domain, and Zinc ion transport: BC_0593, BC_0594, BC_0595, cadA-2, BC_1538, BC_1701, BC_1830, BC_3447, BC_3729, BC_3730, BC_3731, BC_3732, BC_3733
Heavy-metal-associated domain, and Acetyltransferase (GNAT) domain: BC_3729, BC_3730, BC_3731, BC_3732, BC_3733
Mixed, incl. Rhodanese Homology Domain, and Sulfurtransferase TusA: BC_0788, BC_0789, BC_0790, cdr, BC_0792, BC_0793, BC_0794, BC_0795, BC_0796, BC_0797, BC_0798, BC_0799, BC_2877
Rhodanese Homology Domain, and Sulfurtransferase TusA: cdr, BC_0793, BC_0794, BC_0795, BC_0796, BC_0797, BC_0798
Mostly uncharacterized, incl. ArsC family, and Regulation of response to stress: BC_0494, BC_0496, BC_0497, recX, BC_0499, BC_0958, BC_3399, BC_3400, BC_3401, spxA2, BC_3403, BC_3404, BC_4930, BC_4931, BC_5247, BC_5251
Mostly uncharacterized, incl. ArsC family, and This is a short protein of unknown function it is found at the C-terminus of proteins in the UPF0302 family. It is named after the sequence of the most conserved region in some members.: BC_0958, BC_3399, BC_3400, BC_3401, spxA2, BC_3403, BC_3404, BC_4930, BC_4931, BC_5247, BC_5251
Mixed, incl. ArsC family, and This is a short protein of unknown function it is found at the C-terminus of proteins in the UPF0302 family. It is named after the sequence of the most conserved region in some members.: BC_3399, BC_3400, BC_3401, spxA2, BC_3403, BC_3404
Mixed, incl. Archaeal transcriptional regulator TrmB, and Sigma-70, region 4: BC_0958, BC_4930, BC_4931, BC_5247, BC_5251
Mixed, incl. Regulation of response to stress, and Oxidoreductase activity, acting on paired donors, with incorporation or reduction of molecular oxygen, NAD(P)H as one donor, and incorporation of one atom of oxygen: BC_0494, BC_0496, BC_0497, recX, BC_0499
Mostly uncharacterized, incl. Antimonite transport, and DNA photolyase activity: BC_0450, BC_0451, BC_0452, BC_0850, BC_0851, BC_1834, BC_2481, BC_2482, BC_3135, tspO, BC_3137, BC_3138, BC_3335
Mixed, incl. Antimonite transport, and Toll-like Receptor Cascades: BC_0450, BC_0451, BC_0452, BC_0850, BC_0851, BC_1834, BC_3335
Mixed, incl. DNA photolyase activity, and Domain of unknown function (DUF3841): BC_2482, BC_3135, tspO, BC_3137, BC_3138
Mixed, incl. Alanine, aspartate and glutamate metabolism, and Na+/H+ antiporter family: BC_0214, queG, aspA, BC_1151, asnB, BC_1153, BC_1157, gltP, BC_1433, BC_1434, BC_1496, BC_1510, asnB-2, BC_1700, nhaC-2, aspA-2, BC_1745, asnA, BC_2177, asnB-3, BC_2517, BC_2623, aspA-3, BC_3094, BC_3320, BC_3321, BC_3322, BC_3391, BC_3409, BC_3726, BC_3727, BC_3728, BC_3988, BC_3991, BC_3992, BC_4010, BC_4018, BC_4019, nhaC-3, BC_4750
Mixed, incl. Na+/H+ antiporter family, and Glucan catabolic process: BC_0214, queG, BC_1157, BC_1434, BC_1510, BC_1700, nhaC-2, BC_2517, BC_3320, BC_3321, BC_3322, BC_3391, BC_3409, BC_3726, BC_3727, BC_3728, BC_3988, BC_3991, BC_3992, BC_4010, BC_4018, nhaC-3
Mixed, incl. Na+/H+ antiporter family, and HxlR-like helix-turn-helix: BC_0214, BC_1157, BC_1434, BC_1510, BC_1700, nhaC-2, BC_2517, BC_3320, BC_3321, BC_3322, BC_3409, BC_4010, BC_4018, nhaC-3
Mixed, incl. Glucan catabolic process, and Bacterial (prokaryotic) histone like domain: BC_1157, BC_1434, BC_1510, BC_1700, BC_3409, BC_4010
Mixed, incl. E-Z type HEAT repeats, and Glucan catabolic process: queG, BC_3391, BC_3988, BC_3991, BC_3992
Mixed, incl. Asparagine metabolic process, and Nonribosomal peptide structures: aspA, BC_1151, asnB, BC_1153, gltP, BC_1433, BC_1496, asnB-2, aspA-2, asnA, BC_2177, asnB-3, BC_2623, aspA-3, BC_3094, BC_4750
Alanine, aspartate and glutamate metabolism: aspA, BC_1496, asnB-2, aspA-2, asnA, BC_2177, asnB-3, BC_2623, aspA-3, BC_3094, BC_4750
Asparaginase activity, and Aspartate ammonia-lyase activity: aspA, BC_1496, asnB-3, aspA-3, BC_3094
Sporulation, and Protein of unknown function (DUF1657): bofA, spoVT, yabP, yabQ, spoIIE, ytfJ, ypjB, BC_3795, dpaB, dpaA, BC_3802, BC_3902, sigG, sigE, spoIIGA, ylbJ, BC_4064, BC_4065, spoVAE, spoVAD, spoVAC, BC_4069, BC_4070, sigF, spoIIAB, spoIIAA, spoIIM, spoIVB, BC_4186, spoIIIAG, spoIIIAF, spoIIIAE, spoIIIAD, spoIIIAC, spoIIIAB, spoIIIAA, yqfD, yqfC, gpr, sigK, spoVB, ytfJ-3, BC_4641, BC_5145, BC_5146, spoVAC-2, spoVAD-2, spoVAE-2, BC_5150, BC_5151, spoIIID, spoIID, spoIIR, yyaC
Sporulation, and YabP family: bofA, spoVT, yabP, yabQ, spoIIE, ytfJ, ypjB, BC_3795, dpaB, dpaA, BC_3802, BC_3902, sigG, sigE, spoIIGA, ylbJ, BC_4064, BC_4065, spoVAE, spoVAD, spoVAC, BC_4069, BC_4070, sigF, spoIIAB, spoIIAA, spoIIM, spoIVB, BC_4186, spoIIIAG, spoIIIAF, spoIIIAE, spoIIIAD, spoIIIAC, spoIIIAB, spoIIIAA, yqfD, yqfC, gpr, sigK, spoVB, ytfJ-3, BC_4641, spoIIID, spoIID, spoIIR, yyaC
Sporulation, and YabP family: bofA, spoVT, yabP, yabQ, spoIIE, ytfJ, ypjB, BC_3795, BC_3902, sigG, sigE, spoIIGA, ylbJ, BC_4064, BC_4065, spoVAE, spoVAD, spoVAC, BC_4069, BC_4070, sigF, spoIIAB, spoIIAA, spoIIM, spoIVB, BC_4186, spoIIIAG, spoIIIAF, spoIIIAE, spoIIIAD, spoIIIAC, spoIIIAB, spoIIIAA, yqfD, yqfC, gpr, sigK, spoVB, spoIIID, spoIID, spoIIR, yyaC
Sporulation, and YabP family: bofA, spoVT, yabP, yabQ, spoIIE, ytfJ, ypjB, BC_3795, BC_3902, sigG, sigE, spoIIGA, ylbJ, sigF, spoIIAB, spoIIAA, spoIIM, spoIVB, BC_4186, spoIIIAG, spoIIIAF, spoIIIAE, spoIIIAD, spoIIIAC, spoIIIAB, spoIIIAA, yqfD, yqfC, gpr, sigK, spoVB, spoIIID, spoIID, spoIIR, yyaC
Mixed, incl. Sigma factor, and Asexual sporulation: spoVT, spoIIE, ytfJ, BC_3795, BC_3902, sigG, sigE, spoIIGA, sigF, spoIIAB, spoIIAA, spoIIM, spoIVB, gpr, sigK, spoIIID, spoIID, spoIIR, yyaC
Mixed, incl. RNA polymerase sigma-70, and Clp protease: spoVT, ytfJ, BC_3795, BC_3902, sigG, sigE, gpr, sigK, spoIIID, yyaC
Mixed, incl. RNA polymerase sigma-70, and Clp protease: spoVT, BC_3795, sigG, sigK, spoIIID
Mixed, incl. STAS domain, and Aspartyl protease: spoIIE, spoIIGA, sigF, spoIIAB, spoIIAA, spoIIR
glutaminyl-tRNA synthase (glutamine-hydrolyzing) activity: gatC, gatA, gatB, BC_1846, BC_1922, asnS
Mixed, incl. YabP family, and Polysaccharide biosynthesis protein: yabP, yabQ, ypjB, ylbJ, BC_4186, spoIIIAG, spoIIIAF, spoIIIAE, spoIIIAD, spoIIIAC, spoIIIAB, spoIIIAA, yqfD, yqfC, spoVB
Sporulation: spoIIIAF, spoIIIAE, spoIIIAD, spoIIIAC, spoIIIAB, spoIIIAA
YabP family, and Endospore-forming forespore: yabP, yabQ, ylbJ, yqfD, yqfC
SpoVAC/SpoVAEB sporulation membrane protein, and Stage V sporulation protein AD (SpoVAD): BC_4064, BC_4065, spoVAE, spoVAD, spoVAC
